Organism: Exophiala dermatitidis NIH/UT8656. Proteins placed by automatic annotation (unreviewed entries).

Member: very-long-chain (3R)-3-hydroxyacyl-CoA dehydratase (EC 4.2.1.134). Genes: HMPREF1120_01396 (H6BNL3)
  a very-long-chain (3R)-3-hydroxyacyl-CoA = a very-long-chain (2E)-enoyl-CoA + H2O [RHEA:45812]
Member: very-long-chain 3-oxoacyl-CoA reductase (EC 1.1.1.330). Genes: HMPREF1120_06862 (H6C7N0)
  a very-long-chain (3R)-3-hydroxyacyl-CoA + NADP(+) = a very-long-chain 3-oxoacyl-CoA + NADPH + H(+) [RHEA:48680]

Pathway: fatty acid biosynthesis (lipid metabolism) in Exophiala dermatitidis NIH/UT8656.
